Organism: Azomonas agilis. Proteins placed by automatic annotation (unreviewed entries).

Sub-pathway: 1-deoxy-D-xylulose 5-phosphate from D-glyceraldehyde 3-phosphate and pyruvate
Step 1 of 1: 1-deoxy-D-xylulose-5-phosphate synthase (EC 2.2.1.7). Genes: dxs (LX59_02196, A0A562I2D2)
  D-glyceraldehyde 3-phosphate + pyruvate + H(+) = 1-deoxy-D-xylulose 5-phosphate + CO2 [RHEA:12605]

Pathway: 1-deoxy-D-xylulose 5-phosphate biosynthesis (metabolic intermediate biosynthesis) in Azomonas agilis.
